Organism: Acer truncatum
Source: MapMan bin assignment (PLAZA 5.0)

Subcomplex (4):
Atru.chr1.753, Atru.chr1.752, Atru.chr11.2578, Atru.chr2.2390

NSE1-NSE3-NSE4 subcomplex (5):
Atru.chr13.1175, Atru.chr3.2425, Atru.chr3.1131, Atru.chr3.1122, Atru.chr8.1093

NSE5-NSE6 subcomplex (2):
Atru.chr10.1746, Atru.chr3.3528

MapMan bin: DNA damage response > homologous recombination repair (HR) > Smc5-Smc6 complex
Identifier: 14.3.6
Parent bin: DNA damage response > homologous recombination repair (HR)
Child terms with annotated genes: DNA damage response > homologous recombination repair (HR) > Smc5-Smc6 complex > NSE2-SMC5-SMC6 subcomplex (4); DNA damage response > homologous recombination repair (HR) > Smc5-Smc6 complex > NSE1-NSE3-NSE4 subcomplex (5); DNA damage response > homologous recombination repair (HR) > Smc5-Smc6 complex > NSE5-NSE6 subcomplex (2)
